Vesicle trafficking > post-Golgi trafficking > target membrane fusion > membrane fusion complexes > Qa-type SNARE components > SYP3-group component
Magnolia biondii, MapMan bin assignment (PLAZA 5.0)

Identifier: 22.3.5.1.1.3
Parent bin: Vesicle trafficking > post-Golgi trafficking > target membrane fusion > membrane fusion complexes > Qa-type SNARE components

Genes assigned to this bin (4):
MBI18_g28884_MAGBIO, MBI01_g10037_MAGBIO, MBI04_g20760_MAGBIO, MBI14_g09424_MAGBIO
